Anaplerotic Reactions in Acidomonas methanolica NBRC 104435 MB58
Subsystem of EMBL GEMs Acidomonas methanolica NBRC 104435 MB58, a genome-scale metabolic model of Acidomonas methanolica NBRC 104435 MB58. It holds 7 reactions and 7 genes.
The model file names no subsystems; reactions are grouped by the subsystem or pathway that their identifiers have in BiGG, VMH, KEGG or MetaCyc, so a group may be only a fragment of its pathway.

1. Isocitrate lyase, EC 4.1.3.1
   Isocitrate → Glyoxylate + Succinate  (cytosol)
   Genes: WP_042057485.1

2. Malate synthase, EC 2.3.3.9
   Acetyl-CoA + Glyoxylate + H2O → CoA + H+ + L-Malate  (cytosol)
   Genes: WP_042057487.1

3. Malic enzyme (NAD), EC 1.1.1.39
   L-Malate + NAD+ → CO2 + NADH + Pyruvate  (cytosol)
   Genes: WP_042060745.1

4. Inorganic diphosphatase, EC 3.6.1.1
   H2O + Diphosphate → H+ + 2 Phosphate  (cytosol)
   Genes: WP_042055923.1 or WP_052512133.1

5. Inorganic triphosphatase, EC 3.6.1.25
   H2O + Inorganic triphosphate → H+ + Phosphate + Diphosphate  (cytosol)
   Genes: WP_052512133.1

6. Phosphoenolpyruvate carboxylase, EC 4.1.1.31
   CO2 + H2O + Phosphoenolpyruvate → H+ + Oxaloacetate + Phosphate  (cytosol)
   Genes: WP_042059308.1

7. Phosphoenolpyruvate carboxykinase, EC 4.1.1.49
   ATP + Oxaloacetate → ADP + CO2 + Phosphoenolpyruvate  (cytosol)
   Genes: WP_081797479.1